Protein homeostasis > ubiquitin-proteasome system > ubiquitin-fold protein conjugation > Cullin-based ubiquitylation complexes > SKP1-CUL1-FBX (SCF) E3 ubiquitin ligase complexes > F-BOX substrate adaptor activities > substrate adaptor (RAE-like)
Solanum tuberosum, MapMan bin assignment (PLAZA 5.0)

Identifier: 19.2.2.8.1.4.4
Parent bin: Protein homeostasis > ubiquitin-proteasome system > ubiquitin-fold protein conjugation > Cullin-based ubiquitylation complexes > SKP1-CUL1-FBX (SCF) E3 ubiquitin ligase complexes > F-BOX substrate adaptor activities

Genes assigned to this bin (2):
- LOC102589968 (F-box/LRR-repeat protein 3)
- LOC102587135 (F-box/LRR-repeat protein 3)
